# Alanine, aspartate and glutamate metabolism - Amycolatopsis albispora
KEGG pathway aab00250
Organism: Amycolatopsis albispora (Prokaryotes > Bacteria > Actinomycetota > Amycolatopsis)
Projected from a reference pathway through KEGG orthologs, so not all of it need apply to this organism.
Class: Metabolism > Amino acid metabolism

## GABA (gamma-Aminobutyrate) shunt (module M00027, partly present)
1. L-Glutamate => 4-Aminobutanoate. Reaction R00261. No gene is listed for this step.
2. 4-Aminobutanoate <=> Succinate semialdehyde. 4-Aminobutanoate + 2-Oxoglutarate <=> Succinate semialdehyde + L-Glutamate (R01648, EC 2.6.1.19). Catalysed by 4-aminobutyrate aminotransferase: A4R43_22810, A4R43_39625; 4-aminobutyrate aminotransferase / (S)-3-amino-2-methylpropionate transaminase / 5-aminovalerate transaminase: A4R43_36215.
3. Succinate semialdehyde => Succinate. Succinate semialdehyde + NAD+ + H2O <=> Succinate + NADH + H+ (R00713, EC 1.2.1.16). Catalysed by succinate-semialdehyde dehydrogenase / glutarate-semialdehyde dehydrogenase: A4R43_02080, gabD2 (A4R43_07670), gabD2 (A4R43_16260), A4R43_22805. Alternatively: Succinate semialdehyde + NADP+ + H2O <=> Succinate + NADPH + H+ (R00714, EC 1.2.1.16, 1.2.1.79). Catalysed by succinate-semialdehyde dehydrogenase / glutarate-semialdehyde dehydrogenase: A4R43_02080, gabD2, A4R43_22805.

## Further reactions
- L-Glutamate <=> Ammonia + 2-Oxoglutarate. L-Glutamate + NAD+ + H2O <=> 2-Oxoglutarate + Ammonia + NADH + H+ (R00243, EC 1.4.1.2, 1.4.1.3). Catalysed by glutamate dehydrogenase (NAD(P)+): A4R43_11160; glutamate dehydrogenase: A4R43_38815.
- L-Glutamate <=> Ammonia + 2-Oxoglutarate. L-Glutamate + NADP+ + H2O <=> 2-Oxoglutarate + Ammonia + NADPH + H+ (R00248, EC 1.4.1.13, 1.4.1.3). Catalysed by glutamate dehydrogenase (NAD(P)+): A4R43_11160; glutamate synthase (NADPH) large chain: A4R43_17155, A4R43_37890; glutamate synthase (NADPH) small chain: gltD (A4R43_17150), gltD (A4R43_37885).
- L-Glutamine + 2-Oxoglutarate => L-Glutamate. 2 L-Glutamate + NADP+ <=> L-Glutamine + 2-Oxoglutarate + NADPH + H+ (R00114, EC 1.4.1.13). Catalysed by glutamate synthase (NADPH) large chain: A4R43_17155, A4R43_37890; glutamate synthase (NADPH) small chain: gltD.
- L-Glutamate => L-Glutamine. ATP + L-Glutamate + Ammonia <=> ADP + Orthophosphate + L-Glutamine (R00253, EC 6.3.1.2). Catalysed by glutamine synthetase: A4R43_13600, A4R43_13770, A4R43_19180, A4R43_22105, A4R43_22150.
- L-Glutamine => Ammonia + L-Glutamate. L-Glutamine + H2O <=> L-Glutamate + Ammonia (R00256, EC 3.5.1.2, 6.3.5.5). Catalysed by carbamoyl-phosphate synthase large subunit: carB (A4R43_04735); carbamoyl-phosphate synthase small subunit: A4R43_04730; phosphoribosylformylglycinamidine synthase subunit PurQ / glutaminase: A4R43_31850.
- L-Glutamine => Carbamoyl phosphate. 2 ATP + L-Glutamine + HCO3- + H2O <=> 2 ADP + Orthophosphate + L-Glutamate + Carbamoyl phosphate (R00575, EC 6.3.5.5). Catalysed by carbamoyl-phosphate synthase large subunit: carB; carbamoyl-phosphate synthase small subunit: A4R43_04730.
- L-Glutamine => D-Glucosamine 6-phosphate. L-Glutamine + D-Fructose 6-phosphate <=> L-Glutamate + D-Glucosamine 6-phosphate (R00768, EC 2.6.1.16). Catalysed by glutamine---fructose-6-phosphate transaminase (isomerizing): A4R43_09995, A4R43_26210, A4R43_34155.
- L-Glutamine => 5-Phosphoribosylamine. 5-Phosphoribosylamine + Diphosphate + L-Glutamate <=> L-Glutamine + 5-Phospho-alpha-D-ribose 1-diphosphate + H2O (R01072, EC 2.4.2.14). Catalysed by amidophosphoribosyltransferase: A4R43_31930.
- (S)-1-Pyrroline-5-carboxylate <=> L-Glutamate. (S)-1-Pyrroline-5-carboxylate + NAD+ + 2 H2O <=> L-Glutamate + NADH + H+ (R00707, EC 1.2.1.88). Catalysed by 1-pyrroline-5-carboxylate dehydrogenase: A4R43_09070, A4R43_23175.
- (S)-1-Pyrroline-5-carboxylate <=> L-Glutamate. (S)-1-Pyrroline-5-carboxylate + NADP+ + 2 H2O <=> L-Glutamate + NADPH + H+ (R00708, EC 1.2.1.88). Catalysed by 1-pyrroline-5-carboxylate dehydrogenase: A4R43_09070, A4R43_23175.
- Pyruvate => L-Alanine. L-Alanine + NAD+ + H2O <=> Pyruvate + Ammonia + NADH + H+ (R00396, EC 1.4.1.1). Catalysed by alanine dehydrogenase: A4R43_22985.
- L-Alanine => Pyruvate. L-Alanine + Glyoxylate <=> Pyruvate + Glycine (R00369, EC 2.6.1.44). Catalysed by alanine-glyoxylate transaminase / serine-glyoxylate transaminase / serine-pyruvate transaminase: A4R43_03455, A4R43_10515.
- L-Aspartate <=> Oxaloacetate. L-Aspartate + 2-Oxoglutarate <=> Oxaloacetate + L-Glutamate (R00355, EC 2.6.1.1). Catalysed by aspartate aminotransferase: A4R43_08220, A4R43_33540.
- L-Aspartate => Oxaloacetate. L-Aspartate + H2O + Oxygen <=> Oxaloacetate + Ammonia + Hydrogen peroxide (R00357, EC 1.4.3.16). Catalysed by L-aspartate oxidase: A4R43_17555.
- L-Aspartate => Fumarate. L-Aspartate <=> Fumarate + Ammonia (R00490, EC 4.3.1.1). Catalysed by aspartate ammonia-lyase: A4R43_32540.
- L-Aspartate <=> D-Aspartate (R00491, EC 5.1.1.13). Catalysed by aspartate racemase: A4R43_08145, A4R43_37230.
- L-Aspartate <=> L-Asparagine. ATP + L-Aspartate + L-Glutamine + H2O <=> AMP + Diphosphate + L-Asparagine + L-Glutamate (R00578, EC 6.3.5.4). Catalysed by asparagine synthase (glutamine-hydrolysing): A4R43_17725, A4R43_18715, A4R43_37005, A4R43_37245, A4R43_40680.
- L-Aspartate => N6-(1,2-Dicarboxyethyl)-AMP. GTP + IMP + L-Aspartate <=> GDP + Orthophosphate + N6-(1,2-Dicarboxyethyl)-AMP (R01135, EC 6.3.4.4). Catalysed by adenylosuccinate synthase: A4R43_21260, A4R43_31655.
- N6-(1,2-Dicarboxyethyl)-AMP => Fumarate. N6-(1,2-Dicarboxyethyl)-AMP <=> Fumarate + AMP (R01083, EC 4.3.2.2). Catalysed by adenylosuccinate lyase: A4R43_31775.
- L-Aspartate => N-Carbamoyl-L-aspartate. Carbamoyl phosphate + L-Aspartate <=> Orthophosphate + N-Carbamoyl-L-aspartate (R01397, EC 2.1.3.2). Catalysed by aspartate carbamoyltransferase catalytic subunit: A4R43_04715.
- L-Aspartate => N-(L-Arginino)succinate. ATP + L-Citrulline + L-Aspartate <=> AMP + Diphosphate + N-(L-Arginino)succinate (R01954, EC 6.3.4.5). Catalysed by argininosuccinate synthase: A4R43_40110.
- N-(L-Arginino)succinate => Fumarate. N-(L-Arginino)succinate <=> Fumarate + L-Arginine (R01086, EC 4.3.2.1). Catalysed by argininosuccinate lyase: A4R43_14300.

## Compounds on the reference map, across all species
Ammonia; Pyruvate; L-Glutamate; 2-Oxoglutarate; Oxaloacetate; L-Alanine; Succinate; L-Aspartate; L-Glutamine; Fumarate; L-Asparagine; Citrate; Carbamoyl phosphate; Succinate semialdehyde; 4-Aminobutanoate; D-Glucosamine 6-phosphate; D-Aspartate; N-Carbamoyl-L-aspartate; 2-Oxoglutaramate; N-Acetyl-L-aspartate; 2-Oxosuccinamate; 5-Phosphoribosylamine; N-(L-Arginino)succinate; N6-(1,2-Dicarboxyethyl)-AMP; (S)-1-Pyrroline-5-carboxylate; N-Acetylaspartylglutamate; beta-Citryl-L-glutamate; N-Acetylaspartylglutamylglutamate

## Related pathways
- Glycolysis / Gluconeogenesis; Citrate cycle (TCA cycle); Arginine biosynthesis; Purine metabolism; Pyrimidine metabolism; Glycine, serine and threonine metabolism; Monobactam biosynthesis; Lysine biosynthesis; Arginine and proline metabolism; Histidine metabolism; beta-Alanine metabolism; Cyanoamino acid metabolism; D-Amino acid metabolism; Glutathione metabolism; Amino sugar and nucleotide sugar metabolism; Pyruvate metabolism; Glyoxylate and dicarboxylate metabolism; Butanoate metabolism; C5-Branched dibasic acid metabolism; Nicotinate and nicotinamide metabolism; Pantothenate and CoA biosynthesis; Porphyrin metabolism; Nitrogen metabolism
